Protein export - Waddlia chondrophila
KEGG pathway wch03060
Organism: Waddlia chondrophila (Prokaryotes > Bacteria > Chlamydiota > Waddlia)
Projected from a reference pathway through KEGG orthologs, so not all of it need apply to this organism.
Class: Genetic Information Processing > Folding, sorting and degradation

Genes
  secY (wcw_1484): Preprotein translocase subunit SecY [K03076]
  secE (wcw_0586): putative preprotein translocase SecE [K03073]
  secG (wcw_1154): putative protein-export membrane protein SecG [K03075]
  secDF (wcw_1680): putative bifunctional preprotein translocase subunit SecD/SecF [K12257]
  yajC (wcw_0206): putative preprotein translocase subunit YajC [K03210]
  yidC (wcw_1007): inner membrane protein translocase component YidC [K03217]
  secA (wcw_0106): Preprotein translocase subunit secA [K03070; EC 7.4.2.8]
  ffh (wcw_0697): Signal recognition 54 kDa protein Ffh [K03106; EC 3.6.5.4]
  ftsY (wcw_0423): cell division protein FtsY [K03110]
  tatA (wcw_0021): Sec-independent protein translocase [K03116]
  tatC (wcw_0020): putative Sec-independent protein translocase [K03118]
  lepB (wcw_0533): putative signal peptidase I [K03100; EC 3.4.21.89]
  lspA (wcw_1749): putative lipoprotein signal peptidase LspA [K03101; EC 3.4.23.36]
